Upstream protein: PASD1
Organism: Homo sapiens
Modification: phosphorylation
Evidence: text mining, prediction, high-throughput screens or automatic expansion of pathway diagrams; not curated as such by hand; the effect may be indirect
Protein name: Circadian clock protein PASD1

Proteins and sites reported downstream:
- STAT3: Tyr705 [REACH; PMID 26892021]